L-leucine biosynthesis in Companilactobacillus alimentarius DSM 20249

Class: Amino-acid biosynthesis. Proteins placed by automatic annotation (unreviewed entries).

Sub-pathway: L-leucine from 3-methyl-2-oxobutanoate
Step 4 of 4: branched-chain-amino-acid transaminase (EC 2.6.1.42). Genes: LA20249_05645 (A0A2K9HL61)
  L-valine + 2-oxoglutarate = 3-methyl-2-oxobutanoate + L-glutamate [RHEA:24813]
  L-leucine + 2-oxoglutarate = 4-methyl-2-oxopentanoate + L-glutamate [RHEA:18321]
  L-isoleucine + 2-oxoglutarate = (S)-3-methyl-2-oxopentanoate + L-glutamate [RHEA:24801]
